Organism: Lactuca sativa
Source: MapMan bin assignment (PLAZA 5.0)

Transcriptional co-activator (4):
Lsat_1_v5_gn_1_114861, Lsat_1_v5_gn_5_107161, Lsat_1_v5_gn_9_117361, Lsat_1_v5_gn_9_80501

Factor (3):
Lsat_1_v5_gn_9_56661, Lsat_1_v5_gn_2_109801, Lsat_1_v5_gn_4_35660

Complex (10):
Lsat_1_v5_gn_8_12161, Lsat_1_v5_gn_5_169461, Lsat_1_v5_gn_6_7561, Lsat_1_v5_gn_3_25981, Lsat_1_v5_gn_8_72921, Lsat_1_v5_gn_8_70961, Lsat_1_v5_gn_7_34980, Lsat_1_v5_gn_4_92901, Lsat_1_v5_gn_5_141721, Lsat_1_v5_gn_9_24661

MapMan bin: Multi-process regulation > circadian clock system > evening element regulation
Identifier: 27.1.6
Parent bin: Multi-process regulation > circadian clock system
Child terms with annotated genes: Multi-process regulation > circadian clock system > evening element regulation > transcriptional co-activator (LNK) (4); Multi-process regulation > circadian clock system > evening element regulation > clock factor (REVEILLE) (3); Multi-process regulation > circadian clock system > evening element regulation > Evening Complex (EC) (10)
